Pathway: Glycine, serine and threonine metabolism - Amycolatopsis coloradensis
KEGG pathway acor00260
Organism: Amycolatopsis coloradensis (Prokaryotes > Bacteria > Actinomycetota > Amycolatopsis)
The steps and any description are KEGG's general ones. This genome's genes are matched to them by orthology.
Only part of this genome's gene assignments is listed here.
Class: Metabolism > Amino acid metabolism

Ectoine biosynthesis, aspartate => ectoine (module M00033, complete in this genome)
(1) L-Aspartate => 4-Phospho-L-aspartate. Reaction R00480.
(2) 4-Phospho-L-aspartate => L-Aspartate 4-semialdehyde. Reaction R02291.
(3) L-Aspartate 4-semialdehyde => L-2,4-Diaminobutanoate. L-Glutamate + L-Aspartate 4-semialdehyde <=> 2-Oxoglutarate + L-2,4-Diaminobutanoate (R06977, EC 2.6.1.76). Catalysed by diaminobutyrate-2-oxoglutarate transaminase: ectB (LCL61_09055).
(4) L-2,4-Diaminobutanoate => N(gamma)-Acetyldiaminobutyrate. L-2,4-Diaminobutanoate + Acetyl-CoA <=> N(gamma)-Acetyldiaminobutyrate + CoA (R06978, EC 2.3.1.178). Catalysed by L-2,4-diaminobutyric acid acetyltransferase: ectA (LCL61_09050).
(5) N(gamma)-Acetyldiaminobutyrate => Ectoine. N(gamma)-Acetyldiaminobutyrate <=> H2O + Ectoine (R06979, EC 4.2.1.108). Catalysed by L-ectoine synthase: LCL61_09060.

Glycine cleavage system (module M00621, complete in this genome)
(1) Glycine + Lipoylprotein <=> [Protein]-S8-aminomethyldihydrolipoyllysine + CO2 (R03425, EC 1.4.4.2). Catalysed by glycine cleavage system P protein (glycine dehydrogenase): gcvP (LCL61_26090), gcvP (LCL61_32925).
(2) [Protein]-S8-aminomethyldihydrolipoyllysine + Tetrahydrofolate <=> Dihydrolipoylprotein + 5,10-Methylenetetrahydrofolate + Ammonia (R04125, EC 2.1.2.10). Catalysed by glycine cleavage system T protein (aminomethyltransferase): gcvT (LCL61_32920).
(3) Dihydrolipoylprotein => Lipoylprotein. Dihydrolipoylprotein + NAD+ <=> Lipoylprotein + NADH + H+ (R03815, EC 1.8.1.4). Catalysed by dihydrolipoyl dehydrogenase: lpdA (LCL61_09475), lpdA (LCL61_15475).
(4) From the substrate of step 2: Glycine + Tetrahydrofolate => Ammonia + 5,10-Methylenetetrahydrofolate. Glycine + Tetrahydrofolate + NAD+ <=> 5,10-Methylenetetrahydrofolate + Ammonia + CO2 + NADH + H+ (R01221, EC 1.4.1.27). Catalysed by glycine cleavage system P protein (glycine dehydrogenase): gcvP; dihydrolipoyl dehydrogenase: lpdA; glycine cleavage system T protein (aminomethyltransferase): gcvT; glycine cleavage system H protein: gcvH (LCL61_26120), gcvH (LCL61_32915).

Betaine degradation, bacteria, betaine => pyruvate (module M00975, partly present)
(1) Betaine => N,N-Dimethylglycine. Reaction R13016.
(2) N,N-Dimethylglycine => Sarcosine. N,N-Dimethylglycine + Tetrahydrofolate + Oxygen <=> Sarcosine + 5,10-Methylenetetrahydrofolate + Hydrogen peroxide (R01564, EC 1.5.3.10). Catalysed by dimethylglycine oxidase: LCL61_13575.
(3) Sarcosine => Glycine. Sarcosine + H2O + Oxygen <=> Glycine + Formaldehyde + Hydrogen peroxide (R00610, EC 1.5.3.1). Catalysed by sarcosine oxidase: solA (LCL61_13570).
(4) Glycine <=> L-Serine. 5,10-Methylenetetrahydrofolate + Glycine + H2O <=> Tetrahydrofolate + L-Serine (R00945, EC 2.1.2.1). Catalysed by glycine hydroxymethyltransferase: glyA (LCL61_02685), glyA (LCL61_32910).
(5) L-Serine => Pyruvate. L-Serine <=> Pyruvate + Ammonia (R00220, EC 4.3.1.17, 4.3.1.19). Catalysed by L-serine dehydratase: LCL61_32900; threonine dehydratase: LCL61_09130, LCL61_14265.

Serine biosynthesis, glycerate-3P => serine (module M00020, partly present)
(1) 3-Phospho-D-glycerate <=> 3-Phosphonooxypyruvate. Reaction R01513.
(2) 3-Phosphonooxypyruvate <=> O-Phospho-L-serine. O-Phospho-L-serine + 2-Oxoglutarate <=> 3-Phosphonooxypyruvate + L-Glutamate (R04173, EC 2.6.1.52). Catalysed by phosphoserine aminotransferase: serC (LCL61_10120).
(3) O-Phospho-L-serine => L-Serine. O-Phospho-L-serine + H2O <=> L-Serine + Orthophosphate (R00582, EC 3.1.3.3). Catalysed by phosphoserine phosphatase: serB (LCL61_35040).

Further reactions
* L-Homoserine => O-Phospho-L-homoserine. ATP + L-Homoserine <=> ADP + O-Phospho-L-homoserine (R01771, EC 2.7.1.39). Catalysed by homoserine kinase: thrB (LCL61_35405).
* O-Phospho-L-homoserine => L-Threonine. O-Phospho-L-homoserine + H2O <=> L-Threonine + Orthophosphate (R01466, EC 4.2.3.1). Catalysed by threonine synthase: LCL61_18630, thrC (LCL61_35410).
* Ectoine => 5-Hydroxyectoine. Ectoine + 2-Oxoglutarate + Oxygen <=> 5-Hydroxyectoine + Succinate + CO2 (R08050, EC 1.14.11.55). Catalysed by ectoine hydroxylase: thpD (LCL61_09065).
* Glycine <=> L-2-Amino-3-oxobutanoic acid. Acetyl-CoA + Glycine <=> CoA + L-2-Amino-3-oxobutanoic acid (R00371, EC 2.3.1.29). Catalysed by glycine C-acetyltransferase: LCL61_04360.
* Aminoacetone => Methylglyoxal. Aminoacetone + H2O + Oxygen <=> Methylglyoxal + Ammonia + Hydrogen peroxide (R02529, EC 1.4.3.21). Catalysed by primary-amine oxidase: LCL61_26785.
* L-Threonine => 2-Oxobutanoate. L-Threonine <=> 2-Oxobutanoate + Ammonia (R00996, EC 4.3.1.19). Catalysed by threonine dehydratase: LCL61_09130, LCL61_14265.
* L-Threonine => L-2-Amino-3-oxobutanoic acid. L-Threonine + NAD+ <=> L-2-Amino-3-oxobutanoic acid + NADH + H+ (R01465, EC 1.1.1.103). Catalysed by threonine 3-dehydrogenase: tdh (LCL61_04365).
* L-Serine => Phosphatidylserine. CDP-diacylglycerol + L-Serine <=> CMP + Phosphatidylserine (R01800, EC 2.7.8.8). Catalysed by CDP-diacylglycerol---serine O-phosphatidyltransferase: pssA (LCL61_09645).
* L-Serine => L-Tryptophan. L-Serine + Indoleglycerol phosphate <=> L-Tryptophan + D-Glyceraldehyde 3-phosphate + H2O (R02722, EC 4.2.1.20). Catalysed by tryptophan synthase alpha chain: trpA (LCL61_16875).
* D-Glycerate => 2-Phospho-D-glycerate. D-Glycerate + ATP <=> 2-Phospho-D-glycerate + ADP (R08572, EC 2.7.1.165). Catalysed by glycerate 2-kinase: LCL61_14170.

Modules complete in this genome
* Ectoine biosynthesis, aspartate => ectoine (M00033)
* Glycine cleavage system (M00621)
